Acetyl-CoA biosynthesis in Shigella boydii CDC 3083-94

Class: Metabolic intermediate biosynthesis. Proteins placed by automatic annotation (unreviewed entries).

Sub-pathway: acetyl-CoA from acetate
Step 1 of 2: acetate kinase (EC 2.7.2.1). Genes: ackA (SbBS512_E2672, B2TW77)
  acetate + ATP = acetyl phosphate + ADP [RHEA:11352]
Step 2 of 2: phosphate acetyltransferase (EC 2.3.1.8). Genes: pta (SbBS512_E2673, B2TW78)
  acetyl-CoA + phosphate = acetyl phosphate + CoA [RHEA:19521]
